Complex: Predicted complex POTEA-POTEG-POTEH
Organism: Homo sapiens
Complex Portal accession: CPX-15803

Components:
1. POTEH (POTE ankyrin domain family member H, UniProt Q6S545)
2. POTEG (POTE ankyrin domain family member G, UniProt Q6S5H5)
3. POTEA (POTE ankyrin domain family member A, UniProt Q6S8J7)

hu.MAP: huMAP3_00212.1
Evidence: machine learning method evidence used in automatic assertion (ECO:0008004)